# Pentose and glucuronate interconversions - Pseudomyxococcus hansupus
KEGG pathway mym00040
Organism: Pseudomyxococcus hansupus (Prokaryotes > Bacteria > Myxococcota > Pseudomyxococcus)
Projected from a reference pathway through KEGG orthologs, so not all of it need apply to this organism.
Class: Metabolism > Carbohydrate metabolism

Reactions:
* UDP-glucose <=> UDP-glucuronate. UDP-glucose + H2O + 2 NAD+ <=> UDP-glucuronate + 2 NADH + 2 H+ (R00286, EC 1.1.1.22). Catalysed by UDPglucose 6-dehydrogenase: A176_005920.
* D-Xylulose <=> D-Xylulose 5-phosphate. ATP + D-Xylulose <=> ADP + D-Xylulose 5-phosphate (R01639, EC 2.7.1.17). Catalysed by xylulokinase: A176_004136.
* D-Glucose 1-phosphate => UDP-glucose. UTP + D-Glucose 1-phosphate <=> Diphosphate + UDP-glucose (R00289, EC 2.7.7.9). Catalysed by UTP--glucose-1-phosphate uridylyltransferase: A176_005558.
* D-Xylonolactone <=> D-Xylonate. D-Xylonolactone + H2O <=> D-Xylonate (R02427, EC 3.1.1.110). Catalysed by xylono-1,5-lactonase: A176_003701.
* D-Ribulose 5-phosphate <=> D-Xylulose 5-phosphate (R01529, EC 5.1.3.1). Catalysed by ribulose-phosphate 3-epimerase: A176_000603.
* D-Ribulose 1-phosphate <=> Glycerone phosphate + Glycolaldehyde (R12696, EC 4.1.2.17). Catalysed by L-fuculose-phosphate aldolase: A176_000520.

Compounds on the reference map, across all species:
Pyruvate; 2-Oxoglutarate; UDP-glucose; D-Glucose 1-phosphate; Glycerone phosphate; Glycerol; UDP-glucuronate; D-Xylose; D-Glucuronate; D-Ribulose 5-phosphate; 2-Dehydro-3-deoxy-D-gluconate; D-Arabinose; D-Xylulose 5-phosphate; L-Arabinose; Glycolaldehyde; D-Ribulose; D-Xylulose; L-Xylulose; D-Galacturonate; Xylitol; 2,5-Dioxopentanoate; Pectate; Ribitol; D-Lyxose; D-Xylonate; L-Ribulose; D-Mannonate; L-Arabitol; D-Tagaturonate; 3-Dehydro-L-gulonate; Pectin; CDP-ribitol; L-Gulonate; D-Altronate; D-Fructuronate; D-Ribitol 5-phosphate; L-Ribulose 5-phosphate; L-Lyxose; D-Arabitol; D-Xylonolactone; Digalacturonate; L-Glyceraldehyde; D-Xylono-1,4-lactone; beta-D-Glucuronoside; L-Xylulose 5-phosphate; 2-Dehydro-3-deoxy-D-xylonate; 5-Dehydro-4-deoxy-D-glucuronate; (4S)-4,6-Dihydroxy-2,5-dioxohexanoate; (4R,5S)-4,5,6-Trihydroxy-2,3-dioxohexanoate; D-Glucuronate 1-phosphate; L-Xylonate; L-Lyxonate; 4-(4-Deoxy-alpha-D-gluc-4-enuronosyl)-D-galacturonate; L-Xylulose 1-phosphate; 3-Dehydro-L-gulonate 6-phosphate; L-Galactonate; 2-Dehydro-3-deoxy-L-galactonate; D-Ribulose 1-phosphate; 4-Deoxy-L-threo-hex-4-enopyranuronate

Related pathways:
* Glycolysis / Gluconeogenesis; Citrate cycle (TCA cycle); Pentose phosphate pathway; Galactose metabolism; Ascorbate and aldarate metabolism; Starch and sucrose metabolism; Amino sugar and nucleotide sugar metabolism; Glycerolipid metabolism; Inositol phosphate metabolism; Riboflavin metabolism
